fatty acid biosynthesis initiation I in Heterosigma akashiwo
Subsystem of 16bestgem Heterosigma akashiwo, a genome-scale metabolic model of Heterosigma akashiwo. It holds 3 reactions and 13 genes.

reaction | equation | compartment | EC | gene rule | PMID
RXN0-5055 | acetyl-CoA + a [carboxyl-carrier protein dimer]-N6-carboxybiotinyl-L-lysine → malonyl-CoA + a [biotin carboxyl-carrier-protein dimer]-N6-biotinyl-L-lysine | cytosol | - | (H_akashiwo_Contig144_22_2) or (H_akashiwo_Contig1411_4_1 and H_akashiwo_Contig287_1_1) or (H_akashiwo_Contig936_8_1 and H_akashiwo_Contig1125_1_1) or (H_akashiwo_Contig2263_1_2) or (H_akashiwo_Contig1772_1_1) or (H_akashiwo_Contig2263_2_1 and H_akashiwo_Contig2263_1_2) or (H_akashiwo_Contig616_1_1 and H_akashiwo_Contig616_2_1) or (H_akashiwo_Contig1772_1_1 and H_akashiwo_Contig2263_1_2 and H_akashiwo_Contig2263_2_1) or (H_akashiwo_Contig616_2_1) or (H_akashiwo_Contig2989_3_1) | -
malonyl-ACP:[acyl-carrier-protein] transferase | malonyl-CoA + a soluble [acyl-carrier protein] → CoA + a malonyl-[acp] | cytosol | - | H_akashiwo_Contig797_4_1 | -
beta-ketoacyl-ACP synthase (2) | acetyl-CoA + a malonyl-[acp] + H+ → an acetoacetyl-[acp] + CoA + CO2 | cytosol | - | H_akashiwo_Contig1110_8_1 | -

Genes: H_akashiwo_Contig1110_8_1, H_akashiwo_Contig797_4_1, H_akashiwo_Contig144_22_2, H_akashiwo_Contig1411_4_1, H_akashiwo_Contig287_1_1, H_akashiwo_Contig936_8_1, H_akashiwo_Contig1125_1_1, H_akashiwo_Contig2263_1_2, H_akashiwo_Contig1772_1_1, H_akashiwo_Contig2263_2_1, H_akashiwo_Contig616_1_1, H_akashiwo_Contig616_2_1, H_akashiwo_Contig2989_3_1